Ubiquinone biosynthesis in Falsochrobactrum shanghaiense

Class: Cofactor biosynthesis. Proteins placed by automatic annotation (unreviewed entries).

Member: 4-hydroxybenzoate polyprenyltransferase (EC 2.5.1.39). Genes: ubiA (DKP76_00800, A0A316JEP5)
  all-trans-octaprenyl diphosphate + 4-hydroxybenzoate = 4-hydroxy-3-(all-trans-octaprenyl)benzoate + diphosphate [RHEA:27782]
Member: 2-methoxy-6-polyprenyl-1,4-benzoquinol methylase (EC 2.1.1.201); demethylmenaquinone methyltransferase (EC 2.1.1.163). Genes: ubiE (DKP76_14620, A0A316J944)
  a 2-methoxy-6-(all-trans-polyprenyl)benzene-1,4-diol + S-adenosyl-L-methionine = a 5-methoxy-2-methyl-3-(all-trans-polyprenyl)benzene-1,4-diol + S-adenosyl-L-homocysteine + H(+) [RHEA:28286]
  a 2-demethylmenaquinol + S-adenosyl-L-methionine = a menaquinol + S-adenosyl-L-homocysteine + H(+) [RHEA:42640]
Member: 3-demethylubiquinol 3-O-methyltransferase (EC 2.1.1.64); 2-polyprenyl-6-hydroxyphenol methylase (EC 2.1.1.222). Genes: ubiG (DKP76_03950, A0A316JCI2)
  a 3-demethylubiquinol + S-adenosyl-L-methionine = a ubiquinol + S-adenosyl-L-homocysteine + H(+) [RHEA:44380]
  a 3-(all-trans-polyprenyl)benzene-1,2-diol + S-adenosyl-L-methionine = a 2-methoxy-6-(all-trans-polyprenyl)phenol + S-adenosyl-L-homocysteine + H(+) [RHEA:31411]
Other members. Genes: ubiB (DKP76_14615, A0A316J800), DKP76_03605 (A0A316JDW1), DKP76_06700 (A0A316JHQ3)
